Isopentenyl diphosphate biosynthesis via DXP pathway in Candidatus Rickettsiella isopodorum

Class: Isoprenoid biosynthesis. Proteins placed by automatic annotation (unreviewed entries).

Sub-pathway: isopentenyl diphosphate from 1-deoxy-D-xylulose 5-phosphate
Step 1 of 6: 1-deoxy-D-xylulose-5-phosphate reductoisomerase (EC 1.1.1.267). Genes: dxr (A1D18_00340, A0A1J8NR04)
  2-C-methyl-D-erythritol 4-phosphate + NADP(+) = 1-deoxy-D-xylulose 5-phosphate + NADPH + H(+) [RHEA:13717]
Step 2 of 6: 2-C-methyl-D-erythritol 4-phosphate cytidylyltransferase (EC 2.7.7.60). Genes: ispD (A1D18_05290, A0A1J8NG05)
  2-C-methyl-D-erythritol 4-phosphate + CTP + H(+) = 4-CDP-2-C-methyl-D-erythritol + diphosphate [RHEA:13429]
Step 4 of 6: 2-C-methyl-D-erythritol 2,4-cyclodiphosphate synthase (EC 4.6.1.12). Genes: ispF (A1D18_05210, A0A1J8NH64)
  4-CDP-2-C-methyl-D-erythritol 2-phosphate = 2-C-methyl-D-erythritol 2,4-cyclic diphosphate + CMP [RHEA:23864]
Step 5 of 6: (E)-4-hydroxy-3-methylbut-2-enyl-diphosphate synthase (flavodoxin) (EC 1.17.7.3). Genes: ispG (A1D18_01990, A0A1J8NJE0)
  (2E)-4-hydroxy-3-methylbut-2-enyl diphosphate + oxidized [flavodoxin] + H2O + 2 H(+) = 2-C-methyl-D-erythritol 2,4-cyclic diphosphate + reduced [flavodoxin] [RHEA:43604]
Step 6 of 6: 4-hydroxy-3-methylbut-2-enyl diphosphate reductase (EC 1.17.7.4). Genes: ispH (A1D18_06510, A0A1J8P685)
  dimethylallyl diphosphate + 2 oxidized [2Fe-2S]-[ferredoxin] + H2O = (2E)-4-hydroxy-3-methylbut-2-enyl diphosphate + 2 reduced [2Fe-2S]-[ferredoxin] + 2 H(+) [RHEA:24825]
  isopentenyl diphosphate + 2 oxidized [2Fe-2S]-[ferredoxin] + H2O = (2E)-4-hydroxy-3-methylbut-2-enyl diphosphate + 2 reduced [2Fe-2S]-[ferredoxin] + 2 H(+) [RHEA:24488]
